AGORA2 Brochothrix thermosphacta DSM 20171: Tryptophan metabolism
Organism: Brochothrix thermosphacta DSM 20171
9 reactions and 9 genes.

1. Acetyl Coenzyme A C-Acetyltransferase (ACACT1r), EC 2.3.1.9
   2 Acetyl-CoA <-> Acetoacetyl-CoA + CoA  (cytosol)
   Genes: (g.240107.CDS.326 or g.240107.CDS.734) or (g.240107.CDS.734 or g.240107.CDS.326)
   Rhea 21039; KEGG R00238; MetaNetX MNXR95194

2. anthranilate synthase (ANS), EC 4.1.3.27
   chorismate + L-glutamine -> anthranilate + L-glutamate + H+ + Pyruvate  (cytosol)
   Genes: unknown gene and g.240107.CDS.356
   MetaNetX MNXR32743

3. anthranilate phosphoribosyltransferase (ANPRT), EC 2.4.2.18
   anthranilate + 5-Phospho-alpha-D-ribose 1-diphosphate -> Diphosphate + N-(5-Phospho-D-ribosyl)anthranilate  (cytosol)
   Genes: g.240107.CDS.454
   MetaNetX MNXR68365

4. phosphoribosylanthranilate isomerase (PRAI), EC 5.3.1.24
   N-(5-Phospho-D-ribosyl)anthranilate <-> 1-(2-Carboxyphenylamino)-1-deoxy-D-ribulose 5-phosphate  (cytosol)
   Genes: g.240107.CDS.182
   MetaNetX MNXR4422

5. indole-3-glycerol-phosphate synthase (IGPS), EC 4.1.1.48
   1-(2-Carboxyphenylamino)-1-deoxy-D-ribulose 5-phosphate + H+ -> C-(3-Indolyl)-glycerol 3-phosphate + CO2 + H2O  (cytosol)
   Genes: g.240107.CDS.99
   MetaNetX MNXR3091

6. tryptophan synthase (indoleglycerol phosphate) (TRPS1), EC 4.2.1.20
   C-(3-Indolyl)-glycerol 3-phosphate + L-serine -> Glyceraldehyde 3-phosphate + H2O + L-tryptophan  (cytosol)
   Genes: (g.240107.CDS.536 and g.240107.CDS.478) or g.240107.CDS.2131
   MetaNetX MNXR7565

7. tryptophan synthase (indoleglycerol phosphate) (TRPS3), EC 4.1.2.8, 4.2.1.20
   C-(3-Indolyl)-glycerol 3-phosphate -> Glyceraldehyde 3-phosphate + Indole  (cytosol)
   Genes: (g.240107.CDS.536 and g.240107.CDS.478) or g.240107.CDS.2131

8. tryptophan synthase (indole) (TRPS2), EC 4.2.1.122, 4.2.1.20
   Indole + L-serine -> H2O + L-tryptophan  (cytosol)
   Genes: (g.240107.CDS.478 and g.240107.CDS.536) or g.240107.CDS.2131

9. anthranilate synthase 2 (ANS2), EC 4.1.3.27
   chorismate + Ammonium -> anthranilate + H2O + H+ + Pyruvate  (cytosol)
   Genes: unknown gene and g.240107.CDS.356
   MetaNetX MNXR81688